MapMan bin: Protein modification > lipidation > glycophosphatidylinositol (GPI) anchor addition > GPI transamidase complex > component PIG-K
Species: Arabidopsis thaliana
Database: MapMan bin assignment (PLAZA 5.0)
Identifier: 18.3.4.2.1
Parent bin: Protein modification > lipidation > glycophosphatidylinositol (GPI) anchor addition > GPI transamidase complex

Genes assigned to this bin (1):
- AT1G08750 (Peptidase C13 family)
